Gluconeogenesis in Candidatus Neomicrothrix parvicella RN1

Class: Carbohydrate biosynthesis. Proteins placed by automatic annotation (unreviewed entries).

Member: phosphoenolpyruvate carboxykinase (GTP) (EC 4.1.1.32). Genes: pckG (BN381_10340, R4YVQ0)
  oxaloacetate + GTP = phosphoenolpyruvate + GDP + CO2 [RHEA:10388]
Member: fructose-bisphosphatase (EC 3.1.3.11). Genes: glpX (BN381_10054, R4YVN6)
  beta-D-fructose 1,6-bisphosphate + H2O = beta-D-fructose 6-phosphate + phosphate [RHEA:11064]
Member: pyruvate, water dikinase (EC 2.7.9.2). Genes: ppsA (BN381_10302, R4YYM6)
  pyruvate + ATP + H2O = phosphoenolpyruvate + AMP + phosphate + 2 H(+) [RHEA:11364]
Member: glucose-6-phosphate isomerase (EC 5.3.1.9). Genes: pgi (BN381_300009, R4Z5M6)
  alpha-D-glucose 6-phosphate = beta-D-fructose 6-phosphate [RHEA:11816]
Member: triose-phosphate isomerase (EC 5.3.1.1). Genes: tpiA (BN381_80403, R4Z579)
  D-glyceraldehyde 3-phosphate = dihydroxyacetone phosphate [RHEA:18585]
